Organism: Zoysia pacifica
Source: PlantRegMap (part 9 of 9)

Genes with the motif in their promoter, continued:
Zpz_sc03868.1.g00040.1.sm.mkhc Zpz_sc03873.1.g00030.1.sm.mkhc Zpz_sc03880.1.g00010.1.am.mk Zpz_sc03881.1.g00020.1.am.mkhc Zpz_sc03885.1.g00060.1.sm.mkhc Zpz_sc03888.1.g00010.1.am.mk Zpz_sc03889.1.g00050.1.am.mk Zpz_sc03890.1.g00020.1.am.mk Zpz_sc03893.1.g00010.1.am.mk Zpz_sc03898.1.g00010.1.am.mk Zpz_sc03898.1.g00020.1.am.mk Zpz_sc03901.1.g00010.1.sm.mk Zpz_sc03910.1.g00020.1.am.mk Zpz_sc03910.1.g00030.1.am.mkhc Zpz_sc03913.1.g00030.1.am.mk Zpz_sc03915.1.g00010.1.am.mk Zpz_sc03917.1.g00030.1.am.mk Zpz_sc03922.1.g00020.1.am.mk Zpz_sc03922.1.g00050.1.am.mk Zpz_sc03924.1.g00010.1.am.mk Zpz_sc03925.1.g00050.1.am.mk Zpz_sc03927.1.g00080.1.sm.mkhc Zpz_sc03930.1.g00020.1.am.mk Zpz_sc03932.1.g00020.1.am.mk Zpz_sc03936.1.g00010.1.am.mk
Zpz_sc03938.1.g00020.1.am.mk Zpz_sc03945.1.g00040.1.am.mk Zpz_sc03949.1.g00060.1.am.mkhc Zpz_sc03950.1.g00030.1.am.mk Zpz_sc03952.1.g00030.1.am.mk Zpz_sc03952.1.g00040.1.am.mk Zpz_sc03954.1.g00030.1.am.mk Zpz_sc03958.1.g00040.1.sm.mk Zpz_sc03966.1.g00040.1.am.mk Zpz_sc03966.1.g00050.1.es.mkhc Zpz_sc03968.1.g00050.1.am.mk Zpz_sc03976.1.g00010.1.sm.mkhc Zpz_sc03977.1.g00030.1.am.mkhc Zpz_sc03978.1.g00040.1.am.mk Zpz_sc03982.1.g00010.1.am.mk Zpz_sc03985.1.g00010.1.am.mk Zpz_sc03988.1.g00020.1.am.mk Zpz_sc03988.1.g00060.1.am.mkhc Zpz_sc03992.1.g00020.1.am.mkhc Zpz_sc03992.1.g00040.1.am.mkhc Zpz_sc03992.1.g00050.1.am.mk Zpz_sc03994.1.g00050.1.sm.mkhc Zpz_sc03997.1.g00030.1.sm.mk Zpz_sc03998.1.g00030.1.am.mk Zpz_sc03998.1.g00040.1.am.mk
Zpz_sc04002.1.g00010.1.am.mk Zpz_sc04004.1.g00030.1.sm.mkhc Zpz_sc04005.1.g00010.1.am.mk Zpz_sc04005.1.g00030.1.am.mk Zpz_sc04008.1.g00030.1.sm.mk Zpz_sc04008.1.g00040.1.am.mk Zpz_sc04013.1.g00010.1.am.mk Zpz_sc04015.1.g00010.1.am.mk Zpz_sc04017.1.g00020.1.am.mk Zpz_sc04018.1.g00030.1.am.mk Zpz_sc04019.1.g00020.1.sm.mkhc Zpz_sc04021.1.g00010.1.am.mk Zpz_sc04023.1.g00020.1.sm.mk Zpz_sc04026.1.g00020.1.sm.mk Zpz_sc04026.1.g00050.1.sm.mkhc Zpz_sc04026.1.g00060.1.am.mk Zpz_sc04030.1.g00040.1.am.mk Zpz_sc04033.1.g00010.1.am.mk Zpz_sc04034.1.g00020.1.am.mk Zpz_sc04034.1.g00030.1.sm.mkhc Zpz_sc04042.1.g00020.1.sm.mk Zpz_sc04046.1.g00010.1.am.mk Zpz_sc04046.1.g00060.1.am.mk Zpz_sc04047.1.g00040.1.am.mk Zpz_sc04048.1.g00030.1.sm.mk
Zpz_sc04050.1.g00040.1.am.mk Zpz_sc04050.1.g00050.1.sm.mkhc Zpz_sc04050.1.g00060.1.am.mkhc Zpz_sc04052.1.g00020.1.am.mk Zpz_sc04053.1.g00010.1.sm.mk Zpz_sc04055.1.g00010.1.am.mk Zpz_sc04056.1.g00010.1.am.mk Zpz_sc04056.1.g00040.1.am.mk Zpz_sc04057.1.g00010.1.am.mk Zpz_sc04059.1.g00060.1.am.mk Zpz_sc04059.1.g00080.1.am.mk Zpz_sc04061.1.g00020.1.am.mk Zpz_sc04065.1.g00020.1.sm.mkhc Zpz_sc04069.1.g00040.1.sm.mkhc Zpz_sc04069.1.g00050.1.sm.mkhc Zpz_sc04071.1.g00030.1.sm.mkhc Zpz_sc04072.1.g00020.1.am.mk Zpz_sc04075.1.g00020.1.am.mk Zpz_sc04083.1.g00010.1.sm.mkhc Zpz_sc04085.1.g00030.1.am.mk Zpz_sc04088.1.g00010.1.am.mk Zpz_sc04090.1.g00030.1.am.mk Zpz_sc04090.1.g00040.1.sm.mkhc Zpz_sc04092.1.g00010.1.am.mk Zpz_sc04095.1.g00020.1.am.mk
Zpz_sc04096.1.g00010.1.sm.mk Zpz_sc04096.1.g00030.1.am.mk Zpz_sc04096.1.g00040.1.am.mk Zpz_sc04107.1.g00030.1.am.mk Zpz_sc04108.1.g00010.1.am.mk Zpz_sc04108.1.g00020.1.sm.mk Zpz_sc04109.1.g00020.1.am.mk Zpz_sc04110.1.g00040.1.am.mkhc Zpz_sc04110.1.g00050.1.sm.mkhc Zpz_sc04117.1.g00010.1.am.mk Zpz_sc04117.1.g00020.1.sm.mk Zpz_sc04119.1.g00060.1.am.mk Zpz_sc04124.1.g00040.1.am.mk Zpz_sc04126.1.g00030.1.am.mk Zpz_sc04136.1.g00050.1.am.mk Zpz_sc04141.1.g00040.1.am.mkhc Zpz_sc04143.1.g00010.1.sm.mk Zpz_sc04143.1.g00040.1.sm.mk Zpz_sc04144.1.g00040.1.sm.mk Zpz_sc04147.1.g00010.1.sm.mkhc Zpz_sc04150.1.g00060.1.am.mkhc Zpz_sc04151.1.g00010.1.am.mk Zpz_sc04157.1.g00010.1.am.mk Zpz_sc04157.1.g00020.1.am.mk Zpz_sc04158.1.g00030.1.am.mk
Zpz_sc04158.1.g00040.1.sm.mkhc Zpz_sc04158.1.g00060.1.am.mk Zpz_sc04162.1.g00020.1.sm.mk Zpz_sc04173.1.g00020.1.sm.mk Zpz_sc04174.1.g00010.1.am.mk Zpz_sc04174.1.g00040.1.sm.mk Zpz_sc04178.1.g00040.1.am.mk Zpz_sc04179.1.g00010.1.am.mk Zpz_sc04180.1.g00010.1.am.mk Zpz_sc04180.1.g00020.1.am.mk Zpz_sc04183.1.g00050.1.am.mk Zpz_sc04185.1.g00020.1.am.mk Zpz_sc04187.1.g00020.1.sm.mk Zpz_sc04192.1.g00040.1.am.mk Zpz_sc04199.1.g00030.1.am.mk Zpz_sc04207.1.g00010.1.am.mk Zpz_sc04212.1.g00010.1.am.mk Zpz_sc04220.1.g00020.1.sm.mkhc Zpz_sc04220.1.g00030.1.sm.mkhc Zpz_sc04222.1.g00030.1.sm.mk Zpz_sc04223.1.g00010.1.am.mk Zpz_sc04223.1.g00040.1.sm.mkhc Zpz_sc04232.1.g00040.1.sm.mk Zpz_sc04235.1.g00020.1.am.mk Zpz_sc04238.1.g00020.1.sm.mk
Zpz_sc04245.1.g00030.1.am.mk Zpz_sc04249.1.g00010.1.am.mkhc Zpz_sc04249.1.g00030.1.am.mkhc Zpz_sc04253.1.g00010.1.am.mk Zpz_sc04254.1.g00020.1.sm.mk Zpz_sc04255.1.g00010.1.sm.mk Zpz_sc04259.1.g00020.1.am.mk Zpz_sc04260.1.g00010.1.sm.mk Zpz_sc04263.1.g00030.1.sm.mk Zpz_sc04266.1.g00010.1.am.mk Zpz_sc04269.1.g00030.1.am.mk Zpz_sc04273.1.g00020.1.am.mk Zpz_sc04279.1.g00010.1.am.mk Zpz_sc04280.1.g00020.1.am.mk Zpz_sc04280.1.g00030.1.am.mkhc Zpz_sc04292.1.g00020.1.am.mk Zpz_sc04295.1.g00060.1.am.mkhc Zpz_sc04296.1.g00010.1.sm.mk Zpz_sc04298.1.g00010.1.sm.mkhc Zpz_sc04299.1.g00040.1.sm.mkhc Zpz_sc04299.1.g00060.1.es.mkhc Zpz_sc04301.1.g00010.1.am.mk Zpz_sc04301.1.g00060.1.sm.mk Zpz_sc04305.1.g00020.1.sm.mk Zpz_sc04307.1.g00010.1.sm.mk
Zpz_sc04309.1.g00010.1.am.mk Zpz_sc04310.1.g00020.1.sm.mk Zpz_sc04310.1.g00040.1.am.mk Zpz_sc04315.1.g00020.1.sm.mk Zpz_sc04319.1.g00030.1.sm.mkhc Zpz_sc04319.1.g00040.1.am.mk Zpz_sc04324.1.g00010.1.am.mk Zpz_sc04327.1.g00010.1.am.mk Zpz_sc04339.1.g00020.1.sm.mk Zpz_sc04347.1.g00030.1.am.mk Zpz_sc04348.1.g00020.1.am.mk Zpz_sc04352.1.g00010.1.sm.mkhc Zpz_sc04357.1.g00040.1.am.mk Zpz_sc04358.1.g00020.1.am.mk Zpz_sc04361.1.g00030.1.am.mk Zpz_sc04363.1.g00020.1.sm.mkhc Zpz_sc04365.1.g00020.1.sm.mk Zpz_sc04373.1.g00010.1.sm.mkhc Zpz_sc04383.1.g00030.1.am.mk Zpz_sc04386.1.g00050.1.am.mk Zpz_sc04388.1.g00030.1.sm.mk Zpz_sc04390.1.g00010.1.am.mk Zpz_sc04393.1.g00030.1.am.mk Zpz_sc04393.1.g00050.1.sm.mkhc Zpz_sc04396.1.g00010.1.sm.mkhc
Zpz_sc04396.1.g00030.1.sm.mk Zpz_sc04403.1.g00040.1.am.mk Zpz_sc04410.1.g00010.1.am.mkhc Zpz_sc04412.1.g00020.1.am.mkhc Zpz_sc04417.1.g00020.1.am.mk Zpz_sc04417.1.g00050.1.am.mk Zpz_sc04422.1.g00030.1.am.mk Zpz_sc04426.1.g00020.1.am.mk Zpz_sc04428.1.g00030.1.sm.mk Zpz_sc04428.1.g00040.1.sm.mk Zpz_sc04430.1.g00020.1.am.mk Zpz_sc04431.1.g00010.1.sm.mkhc Zpz_sc04434.1.g00010.1.sm.mk Zpz_sc04446.1.g00030.1.am.mk Zpz_sc04450.1.g00020.1.am.mkhc Zpz_sc04450.1.g00030.1.sm.mk Zpz_sc04451.1.g00020.1.sm.mk Zpz_sc04462.1.g00010.1.am.mk Zpz_sc04469.1.g00040.1.sm.mk Zpz_sc04472.1.g00010.1.sm.mk Zpz_sc04475.1.g00050.1.am.mk Zpz_sc04476.1.g00010.1.am.mk Zpz_sc04477.1.g00010.1.am.mk Zpz_sc04487.1.g00010.1.am.mk Zpz_sc04488.1.g00010.1.am.mk
Zpz_sc04491.1.g00010.1.sm.mk Zpz_sc04493.1.g00020.1.am.mk Zpz_sc04497.1.g00020.1.sm.mkhc Zpz_sc04501.1.g00040.1.am.mk Zpz_sc04511.1.g00040.1.sm.mkhc Zpz_sc04514.1.g00020.1.am.mk Zpz_sc04519.1.g00040.1.am.mk Zpz_sc04522.1.g00030.1.sm.mk Zpz_sc04523.1.g00020.1.am.mk Zpz_sc04527.1.g00010.1.am.mk Zpz_sc04528.1.g00020.1.sm.mk Zpz_sc04529.1.g00010.1.sm.mkhc Zpz_sc04533.1.g00020.1.sm.mk Zpz_sc04540.1.g00010.1.am.mkhc Zpz_sc04548.1.g00010.1.am.mk Zpz_sc04549.1.g00010.1.sm.mk Zpz_sc04550.1.g00010.1.sm.mkhc Zpz_sc04553.1.g00060.1.sm.mkhc Zpz_sc04557.1.g00030.1.am.mk Zpz_sc04560.1.g00010.1.sm.mk Zpz_sc04560.1.g00020.1.sm.mkhc Zpz_sc04561.1.g00030.1.am.mk Zpz_sc04564.1.g00010.1.am.mk Zpz_sc04564.1.g00020.1.am.mk Zpz_sc04564.1.g00030.1.am.mk
Zpz_sc04564.1.g00040.1.am.mk Zpz_sc04573.1.g00020.1.am.mk Zpz_sc04575.1.g00010.1.am.mk Zpz_sc04575.1.g00020.1.am.mk Zpz_sc04575.1.g00030.1.am.mk Zpz_sc04576.1.g00010.1.sm.mk Zpz_sc04583.1.g00010.1.am.mk Zpz_sc04586.1.g00020.1.sm.mkhc Zpz_sc04588.1.g00020.1.am.mkhc Zpz_sc04588.1.g00040.1.sm.mk Zpz_sc04596.1.g00030.1.sm.mk Zpz_sc04598.1.g00010.1.am.mk Zpz_sc04600.1.g00020.1.am.mk Zpz_sc04606.1.g00030.1.am.mk Zpz_sc04613.1.g00010.1.sm.mkhc Zpz_sc04615.1.g00010.1.am.mk Zpz_sc04616.1.g00050.1.am.mk Zpz_sc04619.1.g00030.1.sm.mk Zpz_sc04619.1.g00040.1.am.mk Zpz_sc04619.1.g00050.1.am.mk Zpz_sc04620.1.g00010.1.am.mk Zpz_sc04623.1.g00010.1.sm.mk Zpz_sc04626.1.g00030.1.sm.mk Zpz_sc04627.1.g00010.1.sm.mk Zpz_sc04628.1.g00010.1.am.mk
Zpz_sc04628.1.g00020.1.am.mk Zpz_sc04629.1.g00040.1.am.mk Zpz_sc04630.1.g00020.1.am.mk Zpz_sc04636.1.g00010.1.am.mk Zpz_sc04639.1.g00070.1.am.mkhc Zpz_sc04643.1.g00020.1.sm.mkhc Zpz_sc04644.1.g00010.1.am.mk Zpz_sc04644.1.g00040.1.sm.mkhc Zpz_sc04652.1.g00020.1.sm.mkhc Zpz_sc04655.1.g00010.1.sm.mk Zpz_sc04655.1.g00030.1.am.mk Zpz_sc04656.1.g00040.1.sm.mk Zpz_sc04658.1.g00010.1.sm.mk Zpz_sc04667.1.g00020.1.am.mk Zpz_sc04670.1.g00040.1.am.mk Zpz_sc04672.1.g00030.1.sm.mkhc Zpz_sc04672.1.g00040.1.am.mk Zpz_sc04689.1.g00010.1.sm.mkhc Zpz_sc04690.1.g00020.1.am.mk Zpz_sc04692.1.g00010.1.sm.mkhc Zpz_sc04701.1.g00060.1.am.mk Zpz_sc04702.1.g00010.1.am.mk Zpz_sc04703.1.g00010.1.sm.mkhc Zpz_sc04705.1.g00020.1.am.mk Zpz_sc04710.1.g00010.1.am.mk
Zpz_sc04719.1.g00020.1.am.mk Zpz_sc04723.1.g00010.1.am.mk Zpz_sc04735.1.g00010.1.am.mkhc Zpz_sc04737.1.g00040.1.sm.mk Zpz_sc04745.1.g00010.1.sm.mk Zpz_sc04746.1.g00020.1.am.mk Zpz_sc04748.1.g00010.1.am.mk Zpz_sc04749.1.g00040.1.am.mk Zpz_sc04759.1.g00010.1.am.mk Zpz_sc04760.1.g00020.1.am.mk Zpz_sc04778.1.g00010.1.am.mk Zpz_sc04778.1.g00020.1.am.mk Zpz_sc04778.1.g00030.1.am.mkhc Zpz_sc04782.1.g00010.1.am.mk Zpz_sc04790.1.g00010.1.sm.mkhc Zpz_sc04792.1.g00010.1.am.mk Zpz_sc04793.1.g00010.1.sm.mkhc Zpz_sc04796.1.g00030.1.sm.mkhc Zpz_sc04796.1.g00040.1.am.mk Zpz_sc04798.1.g00010.1.am.mk Zpz_sc04804.1.g00020.1.am.mk Zpz_sc04812.1.g00030.1.sm.mkhc Zpz_sc04816.1.g00010.1.sm.mk Zpz_sc04818.1.g00010.1.am.mkhc Zpz_sc04823.1.g00020.1.am.mk
Zpz_sc04828.1.g00010.1.am.mk Zpz_sc04830.1.g00010.1.sm.mkhc Zpz_sc04831.1.g00010.1.am.mk Zpz_sc04832.1.g00010.1.sm.mkhc Zpz_sc04838.1.g00030.1.am.mk Zpz_sc04842.1.g00010.1.am.mk Zpz_sc04843.1.g00010.1.am.mkhc Zpz_sc04847.1.g00020.1.am.mk Zpz_sc04850.1.g00010.1.sm.mkhc Zpz_sc04850.1.g00020.1.am.mk Zpz_sc04852.1.g00010.1.am.mk Zpz_sc04858.1.g00010.1.sm.mk Zpz_sc04861.1.g00010.1.am.mkhc Zpz_sc04862.1.g00050.1.am.mk Zpz_sc04878.1.g00010.1.am.mk Zpz_sc04878.1.g00020.1.am.mkhc Zpz_sc04896.1.g00010.1.sm.mk Zpz_sc04902.1.g00020.1.sm.mkhc Zpz_sc04903.1.g00050.1.am.mk Zpz_sc04904.1.g00010.1.sm.mk Zpz_sc04905.1.g00010.1.am.mk Zpz_sc04906.1.g00020.1.am.mk Zpz_sc04909.1.g00020.1.sm.mk Zpz_sc04914.1.g00020.1.sm.mk Zpz_sc04918.1.g00010.1.am.mk
Zpz_sc04918.1.g00030.1.sm.mk Zpz_sc04923.1.g00020.1.am.mk Zpz_sc04926.1.g00010.1.am.mk Zpz_sc04928.1.g00010.1.am.mk Zpz_sc04938.1.g00020.1.am.mk Zpz_sc04946.1.g00040.1.am.mk Zpz_sc04947.1.g00010.1.am.mk Zpz_sc04947.1.g00030.1.sm.mk Zpz_sc04948.1.g00020.1.am.mk Zpz_sc04948.1.g00030.1.am.mk Zpz_sc04952.1.g00020.1.am.mk Zpz_sc04953.1.g00010.1.am.mk Zpz_sc04954.1.g00030.1.sm.mk Zpz_sc04960.1.g00010.1.sm.mk Zpz_sc04962.1.g00040.1.am.mk Zpz_sc04965.1.g00010.1.am.mk Zpz_sc04970.1.g00020.1.am.mkhc Zpz_sc04976.1.g00010.1.sm.mk Zpz_sc04986.1.g00010.1.am.mk Zpz_sc04989.1.g00010.1.am.mkhc Zpz_sc04989.1.g00020.1.am.mkhc Zpz_sc04994.1.g00040.1.am.mk Zpz_sc04996.1.g00040.1.am.mk Zpz_sc05010.1.g00050.1.am.mk Zpz_sc05012.1.g00020.1.am.mk
Zpz_sc05015.1.g00010.1.am.mk Zpz_sc05026.1.g00020.1.sm.mkhc Zpz_sc05035.1.g00010.1.am.mk Zpz_sc05036.1.g00010.1.am.mk Zpz_sc05038.1.g00040.1.sm.mkhc Zpz_sc05040.1.g00030.1.sm.mk Zpz_sc05040.1.g00040.1.sm.mkhc Zpz_sc05047.1.g00020.1.am.mk Zpz_sc05056.1.g00020.1.am.mkhc Zpz_sc05059.1.g00010.1.am.mk Zpz_sc05062.1.g00010.1.am.mk Zpz_sc05068.1.g00030.1.sm.mkhc Zpz_sc05069.1.g00020.1.am.mk Zpz_sc05071.1.g00020.1.am.mkhc Zpz_sc05074.1.g00010.1.sm.mk Zpz_sc05074.1.g00020.1.sm.mk Zpz_sc05076.1.g00020.1.sm.mk Zpz_sc05076.1.g00030.1.am.mk Zpz_sc05088.1.g00010.1.sm.mk Zpz_sc05093.1.g00010.1.am.mk Zpz_sc05098.1.g00010.1.am.mk Zpz_sc05098.1.g00020.1.am.mk Zpz_sc05098.1.g00030.1.am.mk Zpz_sc05099.1.g00010.1.am.mk Zpz_sc05100.1.g00010.1.am.mk
Zpz_sc05101.1.g00030.1.am.mk Zpz_sc05106.1.g00010.1.am.mk Zpz_sc05107.1.g00020.1.am.mk Zpz_sc05109.1.g00010.1.am.mk Zpz_sc05109.1.g00040.1.am.mk Zpz_sc05115.1.g00010.1.sm.mk Zpz_sc05122.1.g00010.1.am.mk Zpz_sc05130.1.g00030.1.am.mk Zpz_sc05134.1.g00010.1.sm.mk Zpz_sc05141.1.g00020.1.am.mk Zpz_sc05145.1.g00020.1.am.mk Zpz_sc05147.1.g00010.1.sm.mk Zpz_sc05151.1.g00030.1.am.mk Zpz_sc05152.1.g00020.1.am.mk Zpz_sc05157.1.g00020.1.sm.mkhc Zpz_sc05163.1.g00020.1.am.mkhc Zpz_sc05164.1.g00010.1.am.mk Zpz_sc05169.1.g00030.1.sm.mkhc Zpz_sc05176.1.g00040.1.sm.mk Zpz_sc05182.1.g00030.1.sm.mkhc Zpz_sc05186.1.g00010.1.am.mk Zpz_sc05198.1.g00020.1.am.mk Zpz_sc05206.1.g00010.1.am.mk Zpz_sc05217.1.g00010.1.sm.mkhc Zpz_sc05221.1.g00010.1.am.mk
Zpz_sc05225.1.g00020.1.am.mk Zpz_sc05229.1.g00010.1.am.mk Zpz_sc05232.1.g00010.1.am.mk Zpz_sc05237.1.g00030.1.sm.mk Zpz_sc05241.1.g00010.1.am.mk Zpz_sc05249.1.g00040.1.sm.mkhc Zpz_sc05250.1.g00010.1.am.mk Zpz_sc05250.1.g00020.1.am.mk Zpz_sc05255.1.g00020.1.sm.mk Zpz_sc05260.1.g00020.1.am.mk Zpz_sc05267.1.g00010.1.am.mk Zpz_sc05285.1.g00010.1.am.mk Zpz_sc05297.1.g00010.1.sm.mkhc Zpz_sc05304.1.g00020.1.am.mk Zpz_sc05304.1.g00030.1.sm.mk Zpz_sc05316.1.g00010.1.am.mk Zpz_sc05324.1.g00010.1.sm.mk Zpz_sc05328.1.g00020.1.sm.mkhc Zpz_sc05338.1.g00020.1.am.mkhc Zpz_sc05348.1.g00020.1.am.mk Zpz_sc05353.1.g00010.1.am.mk Zpz_sc05362.1.g00010.1.am.mk Zpz_sc05379.1.g00030.1.am.mk Zpz_sc05386.1.g00030.1.am.mk Zpz_sc05423.1.g00010.1.sm.mk
Zpz_sc05436.1.g00010.1.am.mk Zpz_sc05439.1.g00030.1.am.mk Zpz_sc05446.1.g00020.1.am.mk Zpz_sc05447.1.g00010.1.am.mk Zpz_sc05448.1.g00010.1.am.mk Zpz_sc05451.1.g00010.1.am.mk Zpz_sc05454.1.g00010.1.am.mk Zpz_sc05457.1.g00010.1.sm.mkhc Zpz_sc05469.1.g00010.1.am.mk Zpz_sc05480.1.g00010.1.sm.mk Zpz_sc05482.1.g00020.1.am.mk Zpz_sc05492.1.g00020.1.am.mk Zpz_sc05492.1.g00040.1.sm.mk Zpz_sc05499.1.g00010.1.am.mk Zpz_sc05500.1.g00010.1.sm.mkhc Zpz_sc05501.1.g00010.1.am.mk Zpz_sc05502.1.g00010.1.am.mk Zpz_sc05508.1.g00010.1.sm.mkhc Zpz_sc05511.1.g00020.1.sm.mk Zpz_sc05516.1.g00010.1.am.mk Zpz_sc05523.1.g00010.1.am.mk Zpz_sc05537.1.g00010.1.am.mk Zpz_sc05548.1.g00020.1.am.mkhc Zpz_sc05553.1.g00010.1.am.mk Zpz_sc05555.1.g00010.1.am.mk
Zpz_sc05561.1.g00010.1.sm.mkhc Zpz_sc05565.1.g00010.1.sm.mk Zpz_sc05567.1.g00010.1.am.mk Zpz_sc05575.1.g00010.1.am.mkhc Zpz_sc05580.1.g00030.1.am.mk Zpz_sc05593.1.g00020.1.es.mkhc Zpz_sc05609.1.g00010.1.am.mkhc Zpz_sc05616.1.g00010.1.am.mkhc Zpz_sc05648.1.g00020.1.am.mk Zpz_sc05649.1.g00020.1.sm.mk Zpz_sc05650.1.g00010.1.am.mkhc Zpz_sc05652.1.g00020.1.sm.mk Zpz_sc05654.1.g00020.1.am.mk Zpz_sc05657.1.g00020.1.am.mk Zpz_sc05672.1.g00030.1.am.mk Zpz_sc05684.1.g00010.1.am.mk Zpz_sc05684.1.g00020.1.sm.mk Zpz_sc05696.1.g00020.1.am.mkhc Zpz_sc05702.1.g00030.1.am.mk Zpz_sc05704.1.g00010.1.am.mkhc Zpz_sc05706.1.g00010.1.am.mkhc Zpz_sc05706.1.g00030.1.am.mkhc Zpz_sc05713.1.g00010.1.am.mk Zpz_sc05720.1.g00010.1.am.mk Zpz_sc05723.1.g00010.1.am.mk
Zpz_sc05726.1.g00010.1.am.mk Zpz_sc05730.1.g00010.1.am.mk Zpz_sc05735.1.g00010.1.am.mk Zpz_sc05736.1.g00010.1.am.mk Zpz_sc05740.1.g00010.1.am.mk Zpz_sc05751.1.g00010.1.am.mk Zpz_sc05756.1.g00020.1.am.mkhc Zpz_sc05756.1.g00030.1.sm.mkhc Zpz_sc05760.1.g00010.1.am.mk Zpz_sc05765.1.g00010.1.am.mk Zpz_sc05768.1.g00010.1.am.mk Zpz_sc05771.1.g00010.1.am.mk Zpz_sc05776.1.g00010.1.am.mk Zpz_sc05788.1.g00010.1.sm.mkhc Zpz_sc05793.1.g00010.1.am.mk Zpz_sc05798.1.g00020.1.am.mk Zpz_sc05799.1.g00010.1.am.mk Zpz_sc05802.1.g00010.1.am.mk Zpz_sc05811.1.g00010.1.am.mk Zpz_sc05813.1.g00010.1.am.mkhc Zpz_sc05838.1.g00010.1.am.mk Zpz_sc05852.1.g00010.1.am.mk Zpz_sc05906.1.g00010.1.am.mk Zpz_sc05907.1.g00010.1.am.mk Zpz_sc05908.1.g00010.1.es.mkhc
Zpz_sc05912.1.g00010.1.am.mk Zpz_sc05932.1.g00010.1.am.mk Zpz_sc05958.1.g00010.1.sm.mkhc Zpz_sc05959.1.g00020.1.sm.mk Zpz_sc05961.1.g00010.1.sm.mk Zpz_sc05972.1.g00010.1.am.mk Zpz_sc05977.1.g00010.1.sm.mk Zpz_sc05978.1.g00010.1.am.mk Zpz_sc05982.1.g00010.1.am.mk Zpz_sc05986.1.g00010.1.am.mk Zpz_sc05997.1.g00020.1.sm.mk Zpz_sc05999.1.g00010.1.sm.mkhc Zpz_sc06020.1.g00010.1.am.mkhc Zpz_sc06043.1.g00020.1.am.mk Zpz_sc06053.1.g00010.1.am.mk Zpz_sc06056.1.g00020.1.am.mk Zpz_sc06065.1.g00010.1.am.mk Zpz_sc06069.1.g00010.1.am.mk Zpz_sc06072.1.g00010.1.sm.mk Zpz_sc06086.1.g00010.1.am.mk Zpz_sc06098.1.g00010.1.sm.mk Zpz_sc06100.1.g00020.1.sm.mkhc Zpz_sc06120.1.g00020.1.sm.mk Zpz_sc06130.1.g00010.1.am.mk Zpz_sc06146.1.g00010.1.sm.mk
Zpz_sc06156.1.g00010.1.am.mk Zpz_sc06179.1.g00020.1.am.mk Zpz_sc06182.1.g00010.1.am.mk Zpz_sc06195.1.g00020.1.sm.mkhc Zpz_sc06218.1.g00010.1.am.mk Zpz_sc06240.1.g00010.1.am.mk Zpz_sc06243.1.g00020.1.sm.mk Zpz_sc06253.1.g00010.1.am.mk Zpz_sc06265.1.g00010.1.am.mk Zpz_sc06280.1.g00020.1.am.mk Zpz_sc06285.1.g00010.1.am.mk Zpz_sc06292.1.g00010.1.am.mk Zpz_sc06325.1.g00010.1.sm.mk Zpz_sc06334.1.g00010.1.am.mkhc Zpz_sc06343.1.g00010.1.am.mk Zpz_sc06349.1.g00010.1.sm.mk Zpz_sc06362.1.g00030.1.sm.mk Zpz_sc06370.1.g00010.1.am.mk Zpz_sc06393.1.g00010.1.sm.mk Zpz_sc06395.1.g00020.1.am.mk Zpz_sc06429.1.g00010.1.am.mk Zpz_sc06445.1.g00010.1.am.mk Zpz_sc06449.1.g00010.1.sm.mkhc Zpz_sc06452.1.g00020.1.am.mk Zpz_sc06459.1.g00010.1.am.mk
Zpz_sc06463.1.g00020.1.sm.mk Zpz_sc06466.1.g00010.1.am.mk Zpz_sc06467.1.g00010.1.am.mk Zpz_sc06471.1.g00020.1.sm.mkhc Zpz_sc06480.1.g00010.1.am.mk Zpz_sc06497.1.g00010.1.am.mk Zpz_sc06499.1.g00010.1.am.mk Zpz_sc06507.1.g00010.1.am.mk Zpz_sc06508.1.g00010.1.am.mk Zpz_sc06510.1.g00010.1.am.mkhc Zpz_sc06513.1.g00010.1.sm.mk Zpz_sc06513.1.g00030.1.sm.mk Zpz_sc06537.1.g00010.1.am.mk Zpz_sc06576.1.g00010.1.am.mk Zpz_sc06585.1.g00010.1.am.mk Zpz_sc06596.1.g00010.1.sm.mk Zpz_sc06600.1.g00010.1.am.mk Zpz_sc06613.1.g00010.1.am.mk Zpz_sc06631.1.g00010.1.am.mk Zpz_sc06640.1.g00010.1.am.mk Zpz_sc06647.1.g00010.1.am.mk Zpz_sc06683.1.g00020.1.sm.mk Zpz_sc06687.1.g00010.1.am.mk Zpz_sc06690.1.g00010.1.sm.mk Zpz_sc06694.1.g00010.1.am.mk
Zpz_sc06705.1.g00010.1.am.mk Zpz_sc06716.1.g00010.1.am.mk Zpz_sc06716.1.g00020.1.sm.mk Zpz_sc06731.1.g00010.1.sm.mk Zpz_sc06734.1.g00010.1.am.mk Zpz_sc06739.1.g00010.1.am.mk Zpz_sc06743.1.g00010.1.am.mk Zpz_sc06747.1.g00010.1.am.mk Zpz_sc06749.1.g00010.1.am.mk Zpz_sc06811.1.g00020.1.am.mk Zpz_sc06814.1.g00010.1.am.mkhc Zpz_sc06869.1.g00010.1.am.mk Zpz_sc06916.1.g00010.1.am.mk Zpz_sc06923.1.g00010.1.am.mk Zpz_sc06930.1.g00010.1.am.mk Zpz_sc06944.1.g00010.1.am.mk Zpz_sc06945.1.g00020.1.am.mk Zpz_sc06949.1.g00010.1.es.mkhc Zpz_sc06964.1.g00020.1.am.mk Zpz_sc06974.1.g00010.1.sm.mkhc Zpz_sc06993.1.g00010.1.am.mk Zpz_sc07027.1.g00020.1.am.mk Zpz_sc07036.1.g00010.1.am.mk Zpz_sc07043.1.g00010.1.am.mk Zpz_sc07056.1.g00020.1.am.mk
Zpz_sc07057.1.g00010.1.am.mk Zpz_sc07062.1.g00010.1.am.mk Zpz_sc07072.1.g00020.1.sm.mkhc Zpz_sc07085.1.g00010.1.am.mk Zpz_sc07094.1.g00010.1.am.mk Zpz_sc07099.1.g00010.1.am.mk Zpz_sc07100.1.g00010.1.am.mk Zpz_sc07121.1.g00010.1.sm.mk Zpz_sc07139.1.g00010.1.sm.mk Zpz_sc07185.1.g00010.1.sm.mk Zpz_sc07196.1.g00010.1.sm.mk Zpz_sc07209.1.g00010.1.am.mk Zpz_sc07210.1.g00010.1.am.mk Zpz_sc07213.1.g00010.1.am.mk Zpz_sc07246.1.g00010.1.am.mk Zpz_sc07247.1.g00010.1.am.mk Zpz_sc07277.1.g00010.1.am.mk Zpz_sc07298.1.g00010.1.am.mk Zpz_sc07380.1.g00010.1.am.mk Zpz_sc07517.1.g00010.1.am.mk Zpz_sc07520.1.g00010.1.am.mk Zpz_sc07580.1.g00010.1.sm.mk Zpz_sc07589.1.g00010.1.sm.mk Zpz_sc07603.1.g00010.1.am.mkhc Zpz_sc07669.1.g00010.1.am.mk
Zpz_sc07694.1.g00010.1.am.mk Zpz_sc07775.1.g00010.1.am.mk Zpz_sc07829.1.g00010.1.am.mk Zpz_sc07840.1.g00010.1.am.mk Zpz_sc07870.1.g00010.1.am.mk Zpz_sc07880.1.g00010.1.am.mk Zpz_sc07881.1.g00010.1.es.mkhc Zpz_sc07926.1.g00010.1.am.mk Zpz_sc07932.1.g00010.1.am.mk Zpz_sc08019.1.g00010.1.am.mk Zpz_sc08027.1.g00010.1.am.mk Zpz_sc08092.1.g00010.1.am.mk Zpz_sc08102.1.g00010.1.am.mk Zpz_sc08172.1.g00010.1.sm.mk Zpz_sc08200.1.g00010.1.am.mk Zpz_sc08405.1.g00010.1.am.mk Zpz_sc08419.1.g00010.1.am.mk Zpz_sc08565.1.g00010.1.am.mk Zpz_sc08608.1.g00010.1.am.mk Zpz_sc08846.1.g00010.1.am.mk Zpz_sc08948.1.g00010.1.am.mk Zpz_sc09007.1.g00010.1.am.mk Zpz_sc09010.1.g00010.1.am.mk Zpz_sc09074.1.g00010.1.sm.mk Zpz_sc09125.1.g00010.1.am.mk
Zpz_sc09146.1.g00010.1.am.mk Zpz_sc09177.1.g00010.1.am.mk Zpz_sc09366.1.g00010.1.am.mk Zpz_sc09411.1.g00010.1.sm.mk Zpz_sc09685.1.g00010.1.sm.mk Zpz_sc09881.1.g00010.1.am.mk Zpz_sc10090.1.g00010.1.am.mk Zpz_sc10388.1.g00010.1.am.mk Zpz_sc10590.1.g00010.1.am.mk Zpz_sc10599.1.g00010.1.am.mk Zpz_sc11165.1.g00010.1.sm.mk Zpz_sc11204.1.g00010.1.am.mk Zpz_sc11326.1.g00010.1.am.mk Zpz_sc11326.1.g00020.1.sm.mk Zpz_sc11736.1.g00010.1.sm.mk Zpz_sc12114.1.g00010.1.am.mk

Regulon: Zpz_sc00060.1.g00790.1.sm.mkhc targets
